AGORA2 Gemella sanguinis ATCC700632: Purine catabolism
Organism: Gemella sanguinis ATCC700632
9 reactions and 9 genes.
Reactions are grouped by the subsystem they have in other AGORA2 strains.

- 5-amino-1-(5-phospho-D-ribosyl)imidazole-4-carboxylate + proton => 5-amino-1-(5-phospho-D-ribosyl)imidazole + Carbon dioxide in the cytoplasm. 5aizc decarboxylase (EC 4.1.1.21), encoded by (g.241224.CDS.1171 and g.241224.CDS.1003) or g.241224.CDS.1171 or g.241224.CDS.1003. MetaNetX MNXR81638.
- Water + IMP => Inosine + hydrogenphosphate in the cytoplasm. 5-Nucleotidase (IMP) (EC 3.1.3.5, 3.1.3.99), encoded by g.241224.CDS.176 or g.241224.CDS.1178. Rhea 27721; KEGG R01126; MetaNetX MNXR102030.
- Inosine + hydrogenphosphate <=> Hypoxanthine + alpha-D-Ribose 1-phosphate in the cytoplasm. Purine-Nucleoside Phosphorylase (Inosine) (EC 2.4.2.1, 2.4.2.15), encoded by g.241224.CDS.1343 or g.241224.CDS.829. Rhea 27649; KEGG R01863; MetaNetX MNXR103347.
- Deoxyinosine + hydrogenphosphate <=> 2-Deoxy-D-ribose 1-phosphate + Hypoxanthine in the cytoplasm. Purine-Nucleoside Phosphorylase (Deoxyinosine) (EC 2.4.2.1, 2.4.2.4), encoded by g.241224.CDS.1343 or g.241224.CDS.829. Rhea 27753; KEGG R02748; MetaNetX MNXR103348.
- 2-deoxyadenosine + hydrogenphosphate <=> 2-Deoxy-D-ribose 1-phosphate + Adenine in the cytoplasm. Purine-Nucleoside Phosphorylase (Deoxyadenosine) (EC 2.4.2.1), encoded by g.241224.CDS.1343 or g.241224.CDS.829. Rhea 27745; KEGG R02557; MetaNetX MNXR103344.
- Deoxyguanosine + hydrogenphosphate <=> 2-Deoxy-D-ribose 1-phosphate + Guanine in the cytoplasm. Purine-Nucleoside Phosphorylase (Deoxyguanosine) (EC 2.4.2.1, 2.4.2.4), encoded by g.241224.CDS.829 or g.241224.CDS.1343. Rhea 27741; KEGG R01969; MetaNetX MNXR103346.
- Guanosine + hydrogenphosphate <=> Guanine + alpha-D-Ribose 1-phosphate in the cytoplasm. Purine-Nucleoside Phosphorylase (Guanosine) (EC 2.4.2.1, 2.4.2.15), encoded by g.241224.CDS.829 or g.241224.CDS.1343. Rhea 13236; KEGG R02147; MetaNetX MNXR103345.
- 5-Phospho-alpha-D-ribose 1-diphosphate + Xanthine => Diphosphate + Xanthosine 5-phosphate in the cytoplasm. xanthine phosphoribosyltransferase (EC 2.4.2.22, 2.4.2.8), encoded by g.241224.CDS.1215 or g.241224.CDS.182. KEGG R02142; MetaNetX MNXR105243.
- Water + Nicotinamide adenine dinucleotide + Xanthine => proton + Nicotinamide adenine dinucleotide - reduced + Urate in the cytoplasm. Xanthine:NAD+ Oxidoreductase (EC 1.17.1.4), encoded by g.241224.CDS.1120 and unknown genes. MetaNetX MNXR5348.

Genes: g.241224.CDS.1171, g.241224.CDS.1003, g.241224.CDS.176, g.241224.CDS.1178, g.241224.CDS.1343, g.241224.CDS.829, g.241224.CDS.1215, g.241224.CDS.182, g.241224.CDS.1120